AGORA2 Veillonella parvula ACS 068 V Sch12: Pyruvate metabolism
Organism: Veillonella parvula ACS 068 V Sch12
22 reactions and 30 genes.

reaction | equation | compartment | EC | gene rule | PMID
AACGLYDH: aldehyde dehydrogenase (aminoacetaldehyde, nad[c]) | Aminoacetaldehyde + H2O + NAD+ <=> Glycine + 2 H+ + NADH | cytosol | 1.2.1.3 | CKV63_RS07085 [WP_004696787.1] | -
ACTNR: (R)-Acetoin racemase | (R)-Acetoin <=> (S)-Acetoin | cytosol | - | WP_004695686.1 or HMPREF9323_RS01770 | -
ALCD19: alcohol dehydrogenase (glycerol) | D-Glyceraldehyde + H+ + NADH <=> Glycerol + NAD+ | cytosol | 1.1.1.1 | WP_004698250.1 or HMPREF9323_RS07315 | -
ALCDPPAL: alcohol dehydrogenase Propanal | H+ + NADH + Propanal <=> NAD+ + 1-Propanol | cytosol | - | HMPREF9323_RS07505 | -
LCADi: Lactaldehyde Dehydrogenase | H2O + (S)-lactaldehyde + NAD+ => 2 H+ + L-lactate + NADH | cytosol | 1.2.1.22 | HMPREF9323_RS00165 | -
LACL: S lactate acetaldehyde lyase formate forming | L-lactate => Acetaldehyde + Formate | cytosol | - | HMPREF9323_RS07785 | -
L_LACD: L-Lactate dehydrogenase, irreversible | 2 Ferricytochrome c + L-lactate => 2 Ferrocytochrome C + 2 H+ + Pyruvate | cytosol | - | HMPREF9323_RS08770 or WP_004698490.1 | -
LDH_D: D-Lactate Dehydrogenase | D-lactate + NAD+ <=> H+ + NADH + Pyruvate | cytosol | 1.1.1.28 | - | -
PFL: pyruvate formate lyase | CoA + Pyruvate => Acetyl-CoA + Formate | cytosol | 2.3.1.54 | (HMPREF9323_RS04400 or HMPREF9323_RS04405) or HMPREF9323_RS04410 | -
ACCOACL: Acetyl-CoA:carbon-dioxide ligase (ADP-forming) | Acetyl-CoA + Carboxybiotin-carboxyl-carrier protein => Holocarboxylase (biotin covalent bound to Lys residue of apoC) + Malonyl-CoA | cytosol | 6.4.1.2 | HMPREF9323_RS09455 and HMPREF9323_RS09455 | -
POR4: Pyruvate-flavodoxin oxidoreductase (EC 1.2.7.-) | Acetyl-CoA + CO2 + Reduced ferredoxin <=> CoA + Oxidized ferredoxin + H+ + Pyruvate | cytosol | 1.2.7.1 | HMPREF9323_RS00205 | -
POX: pyruvate oxidase | H2O + Pyruvate + Ubiquinone-8 => Acetate + CO2 + Ubiquinol-8 | cytosol | 1.2.2.2 | HMPREF9323_RS02260 | -
ACKr: acetate kinase | Acetate + ATP <=> Acetyl phosphate + ADP | cytosol | 2.7.2.1 | WP_004698711.1 or HMPREF9323_RS09515 | -
PTAr: phosphotransacetylase | Acetyl-CoA + phosphate <=> Acetyl phosphate + CoA | cytosol | 2.3.1.8 | HMPREF9323_RS06905 or WP_071815126.1 | -
PPIACPT: Pyrophosphate:acetate phosphotransferase | Acetate + Diphosphate => Acetyl phosphate + phosphate | cytosol | - | HMPREF9323_RS09330 or arcC [WP_004696535.1] | -
PYROX: pyruvate oxidase | H+ + O2 + phosphate + Pyruvate => Acetyl phosphate + CO2 + Hydrogen peroxide | cytosol | 1.2.3.3 | WP_004697269.1 | -
L_LACD2: L-Lactate dehydrogenase (ubiquinone) | L-lactate + Ubiquinone-8 => Pyruvate + Ubiquinol-8 | cytosol | 1.1.2.3 | WP_004698490.1 or HMPREF9323_RS08770 | -
L_LACD3: L-Lactate dehydrogenase (menaquinone) | L-lactate + Menaquinone 8 => Menaquinol 8 + Pyruvate | cytosol | 1.1.2.3 | HMPREF9323_RS08770 or WP_004698490.1 | -
LCAR2: Lactaldehyde reductase (glycolaldehyde) | glycolaldehyde + H+ + NADH <=> 1,2-Ethanediol + NAD+ | cytosol | - | WP_004698116.1 or HMPREF9323_RS06610 | -
ME2: Malic Enzyme (NADP) | L-malate + NADP+ => CO2 + NADPH + Pyruvate | cytosol | 1.1.1.40 | HMPREF9323_RS07950 | -
GLYOX: Hydroxyacylglutathione Hydrolase | H2O + (R)-S-lactoylglutathionate(1-) => Reduced glutathione + H+ + D-lactate | cytosol | 3.1.2.6 | HMPREF9323_RS09645 or HMPREF9323_RS01580 | -
LGTHL: Lactoylglutathione Lyase | Reduced glutathione + methylglyoxal => (R)-S-lactoylglutathionate(1-) | cytosol | 4.4.1.5 | HMPREF9323_RS00130 or WP_004696890.1 | -